# Riboflavin metabolism - Mycoplasmopsis edwardii
KEGG pathway medw00740
Organism: Mycoplasmopsis edwardii (Prokaryotes > Bacteria > Mycoplasmatota > Mycoplasmopsis)
Projected from a reference pathway through KEGG orthologs, so not all of it need apply to this organism.
Class: Metabolism > Metabolism of cofactors and vitamins

[Reactions]
  5-Amino-6-(5'-phospho-D-ribitylamino)uracil => 5-Amino-6-(1-D-ribitylamino)uracil. 5-Amino-6-(5'-phospho-D-ribitylamino)uracil + H2O <=> 5-Amino-6-(1-D-ribitylamino)uracil + Orthophosphate (R07280, EC 3.1.3.104). Catalysed by 5-amino-6-(5-phospho-D-ribitylamino)uracil phosphatase: NCTC10132_01398.
  Riboflavin => FMN. ATP + Riboflavin <=> ADP + FMN (R00549, EC 2.7.1.26). Catalysed by riboflavin kinase / FMN adenylyltransferase: ribF (NCTC10132_00292).
  FMN => FAD. ATP + FMN <=> Diphosphate + FAD (R00161, EC 2.7.7.2). Catalysed by riboflavin kinase / FMN adenylyltransferase: ribF.
